L-histidine biosynthesis in Paradevosia tibetensis

Class: Amino-acid biosynthesis. Proteins placed by automatic annotation (unreviewed entries).

Sub-pathway: L-histidine from 5-phospho-alpha-D-ribose 1-diphosphate
Step 1 of 9: ATP phosphoribosyltransferase (EC 2.4.2.17). Genes: FNA67_04680 (A0A5B9DJM5)
  1-(5-phospho-beta-D-ribosyl)-ATP + diphosphate = 5-phospho-alpha-D-ribose 1-diphosphate + ATP [RHEA:18473]
Step 2 of 9: phosphoribosyl-ATP diphosphatase (EC 3.6.1.31). Genes: hisE (FNA67_21125, A0A5B9DWA8)
  1-(5-phospho-beta-D-ribosyl)-ATP + H2O = 1-(5-phospho-beta-D-ribosyl)-5'-AMP + diphosphate + H(+) [RHEA:22828]
Step 3 of 9: phosphoribosyl-AMP cyclohydrolase (EC 3.5.4.19); phosphoribosyl-ATP diphosphatase (EC 3.6.1.31). Genes: hisI (FNA67_13640, A0A5B9DPR1)
  1-(5-phospho-beta-D-ribosyl)-5'-AMP + H2O = 1-(5-phospho-beta-D-ribosyl)-5-[(5-phospho-beta-D-ribosylamino)methylideneamino]imidazole-4-carboxamide [RHEA:20049]
  1-(5-phospho-beta-D-ribosyl)-ATP + H2O = 1-(5-phospho-beta-D-ribosyl)-5'-AMP + diphosphate + H(+) [RHEA:22828]
Step 4 of 9: 1-(5-phosphoribosyl)-5-[(5-phosphoribosylamino)methylideneamino]imidazole-4-carboxamide isomerase (EC 5.3.1.16). Genes: hisA (FNA67_21110, A0A5B9DSV0)
  1-(5-phospho-beta-D-ribosyl)-5-[(5-phospho-beta-D-ribosylamino)methylideneamino]imidazole-4-carboxamide = 5-[(5-phospho-1-deoxy-D-ribulos-1-ylimino)methylamino]-1-(5-phospho-beta-D-ribosyl)imidazole-4-carboxamide [RHEA:15469]
Step 5 of 9: imidazole glycerol-phosphate synthase (EC 4.3.2.10). Genes: hisF (FNA67_21120, A0A5B9DTP0)
  5-[(5-phospho-1-deoxy-D-ribulos-1-ylimino)methylamino]-1-(5-phospho-beta-D-ribosyl)imidazole-4-carboxamide + L-glutamine = D-erythro-1-(imidazol-4-yl)glycerol 3-phosphate + 5-amino-1-(5-phospho-beta-D-ribosyl)imidazole-4-carboxamide + L-glutamate + H(+) [RHEA:24793]
Step 5 of 9: imidazole glycerol-phosphate synthase (EC 4.3.2.10); glutaminase (EC 3.5.1.2). Genes: hisH (FNA67_21105, A0A5B9DSU8)
  5-[(5-phospho-1-deoxy-D-ribulos-1-ylimino)methylamino]-1-(5-phospho-beta-D-ribosyl)imidazole-4-carboxamide + L-glutamine = D-erythro-1-(imidazol-4-yl)glycerol 3-phosphate + 5-amino-1-(5-phospho-beta-D-ribosyl)imidazole-4-carboxamide + L-glutamate + H(+) [RHEA:24793]
  L-glutamine + H2O = L-glutamate + NH4(+) [RHEA:15889]
Step 6 of 9: imidazoleglycerol-phosphate dehydratase (EC 4.2.1.19). Genes: hisB (FNA67_21095, A0A5B9DVP5)
  D-erythro-1-(imidazol-4-yl)glycerol 3-phosphate = 3-(imidazol-4-yl)-2-oxopropyl phosphate + H2O [RHEA:11040]
Step 7 of 9: histidinol-phosphate transaminase (EC 2.6.1.9). Genes: hisC (FNA67_20235, A0A5B9DV80)
  L-histidinol phosphate + 2-oxoglutarate = 3-(imidazol-4-yl)-2-oxopropyl phosphate + L-glutamate [RHEA:23744]
Step 8 of 9: histidinol-phosphatase (EC 3.1.3.15). Genes: hisN (FNA67_18350, A0A5B9DSU7)
  L-histidinol phosphate + H2O = L-histidinol + phosphate [RHEA:14465]
Step 9 of 9: histidinol dehydrogenase (EC 1.1.1.23). Genes: hisD (FNA67_04240, A0A5B9DJF1)
  L-histidinol + 2 NAD(+) + H2O = L-histidine + 2 NADH + 3 H(+) [RHEA:20641]
